One subsystem of EMBL GEMs Lactobacillus senmaizukei DSM 21775 NBRC 103853, a genome-scale metabolic model of Lactobacillus senmaizukei DSM 21775 NBRC 103853: 3 reactions and 3 genes.
The model file names no subsystems; reactions are grouped by the subsystem or pathway that their identifiers have in BiGG, VMH, KEGG or MetaCyc, so a group may be only a fragment of its pathway.

- AMP + Inorganic triphosphate ⇌ ADP + Diphosphate in the cytosol. Adenylate kinase (Inorganic triphosphate) (EC 2.7.4.3), encoded by WP_061776031.1.
- CMP + H+ + H2O → Ammonium + UMP in the cytosol. CMP deaminase (EC 3.5.4.12), encoded by WP_061775918.1.
- ATP + Ammonium + UTP → ADP + CTP + 2 H+ + Phosphate in the cytosol. CTP synthase  NH3 (EC 6.3.4.2), encoded by WP_061777376.1.

Subsystem: Nucleotide Metabolism